Organism: Aminicella lysinilytica. Proteins placed by automatic annotation (unreviewed entries).

Sub-pathway: CoA from (R)-pantothenate
Step 1 of 5: pantothenate kinase (EC 2.7.1.33). Genes: coaX (EV211_1382, A0A4R6PZD7)
  (R)-pantothenate + ATP = (R)-4'-phosphopantothenate + ADP + H(+) [RHEA:16373]
Step 3 of 5: phosphopantothenoylcysteine decarboxylase (EC 4.1.1.36); phosphopantothenate--cysteine ligase (CTP) (EC 6.3.2.5). Genes: coaBC (EV211_11334, A0A4R6Q5Q8)
  N-[(R)-4-phosphopantothenoyl]-L-cysteine + H(+) = (R)-4'-phosphopantetheine + CO2 [RHEA:16793]
  (R)-4'-phosphopantothenate + L-cysteine + CTP = N-[(R)-4-phosphopantothenoyl]-L-cysteine + CMP + diphosphate + H(+) [RHEA:19397]
Step 4 of 5: pantetheine-phosphate adenylyltransferase (EC 2.7.7.3). Genes: coaD (EV211_12734, A0A4R6Q0L9)
  (R)-4'-phosphopantetheine + ATP + H(+) = 3'-dephospho-CoA + diphosphate [RHEA:19801]
Step 5 of 5: dephospho-CoA kinase (EC 2.7.1.24). Genes: coaE (EV211_10661, A0A4R6Q8T7)
  3'-dephospho-CoA + ATP = ADP + CoA + H(+) [RHEA:18245]

Pathway: coenzyme A biosynthesis (cofactor biosynthesis) in Aminicella lysinilytica.
